# Taurine and hypotaurine metabolism - Mongoliitalea daihaiensis
KEGG pathway mda00430
Organism: Mongoliitalea daihaiensis (Prokaryotes > Bacteria > Bacteroidota > Mongoliitalea)
Derived from the reference map by orthology, which does not show that the pathway is active here.
Class: Metabolism > Metabolism of other amino acids

[Phosphate acetyltransferase-acetate kinase pathway, acetyl-CoA => acetate (module M00579, complete in this genome)]
1) Acetyl-CoA <=> Acetyl phosphate. Acetyl-CoA + Orthophosphate <=> CoA + Acetyl phosphate (R00230, EC 2.3.1.8). Catalysed by phosphate acetyltransferase: pta (IPZ59_20195).
2) Acetyl phosphate <=> Acetate. ATP + Acetate <=> ADP + Acetyl phosphate (R00315, EC 2.7.2.1). Catalysed by acetate kinase: IPZ59_20190.

[Further reactions]
* Taurine => 5-L-Glutamyl-taurine. (5-L-Glutamyl)-peptide + Taurine <=> Peptide + 5-L-Glutamyl-taurine (R01687, EC 2.3.2.2). Catalysed by gamma-glutamyltranspeptidase / glutathione hydrolase: ggt (IPZ59_15500), IPZ59_15765.
* L-Alanine <=> Pyruvate. L-Alanine + NAD+ + H2O <=> Pyruvate + Ammonia + NADH + H+ (R00396, EC 1.4.1.1). Catalysed by alanine dehydrogenase: ald (IPZ59_13065), IPZ59_20105.

[Modules complete in this genome]
* Phosphate acetyltransferase-acetate kinase pathway, acetyl-CoA => acetate (M00579)
